Pathway: Selenocompound metabolism - Uruburuella suis
KEGG pathway usu00450
Organism: Uruburuella suis (Prokaryotes > Bacteria > Betaproteobacteria > Uruburuella)
The steps and any description are KEGG's general ones. This genome's genes are matched to them by orthology.
Class: Metabolism > Metabolism of other amino acids

[Reactions]
Selenate => Adenylyl selenate. ATP + Selenate <=> Diphosphate + Adenylyl selenate (R04929, EC 2.7.7.4). Catalysed by sulfate adenylyltransferase subunit 1: LVJ78_05830; sulfate adenylyltransferase subunit 2: cysD (LVJ78_05850).
L-Selenocysteine => L-Selenocystathionine. O-Phosphorylhomoserine + L-Selenocysteine <=> L-Selenocystathionine + Orthophosphate (R04944, EC 2.5.1.48). Catalysed by cystathionine gamma-synthase: LVJ78_02590.
Selenohomocysteine => L-Selenomethionine. Selenohomocysteine + 5-Methyltetrahydropteroyltri-L-glutamate <=> L-Selenomethionine + Tetrahydropteroyltri-L-glutamate (R09365, EC 2.1.1.14). Catalysed by 5-methyltetrahydropteroyltriglutamate--homocysteine methyltransferase: metE (LVJ78_00930).
L-Selenomethionine => Selenomethionyl-tRNA(Met). ATP + L-Selenomethionine + tRNA(Met) <=> AMP + Diphosphate + Selenomethionyl-tRNA(Met) (R04773, EC 6.1.1.10). Catalysed by methionyl-tRNA synthetase: metG (LVJ78_00830).
L-Selenocysteine => L-Selenocystathionine. O-Succinyl-L-homoserine + L-Selenocysteine <=> L-Selenocystathionine + Succinate (R04946, EC 2.5.1.48). Catalysed by cystathionine gamma-synthase: LVJ78_02590.
Selenite => Hydrogen selenide. Hydrogen selenide + 3 NADP+ + 3 H2O <=> Selenite + 3 NADPH + 5 H+ (R03596, EC 1.8.1.9). Catalysed by thioredoxin reductase (NADPH): trxB (LVJ78_08970).
Methylselenic acid => Methaneselenol. 2 NADPH + 2 H+ + Methylselenic acid <=> 2 NADP+ + 2 H2O + Methaneselenol (R09372, EC 1.8.1.9). Catalysed by thioredoxin reductase (NADPH): trxB.
